Organism: Rattus norvegicus (translated from human by orthology)
Evidence: text mining, prediction, high-throughput screens or automatic expansion of pathway diagrams; not curated as such by hand

Text-mined or predicted regulation:
Transcription factors without a cited paper, each regulates transcription of [this gene product]: A0A8I5ZMQ8, E2f4, Egr1, Esr1, Ets1, Tfap2c [PAZAR, DoRothEA confidence D]; Ehf [ReMap, DoRothEA confidence D]; Hnf4a [ENCODE-proximal, PAZAR, DoRothEA confidence D]

Target: Pgap3
Identifier: A6HIS2